Vesicle trafficking > retrograde trafficking > Retromer-mediated protein recycling > Retromer complex
Zea mays, MapMan bin assignment (MapMan store resource 537)

Identifier: 22.2.4.1
Parent bin: Vesicle trafficking > retrograde trafficking > Retromer-mediated protein recycling
Child terms with annotated genes: Vesicle trafficking > retrograde trafficking > Retromer-mediated protein recycling > Retromer complex > component VPS35 (2); Vesicle trafficking > retrograde trafficking > Retromer-mediated protein recycling > Retromer complex > component VPS29 (2); Vesicle trafficking > retrograde trafficking > Retromer-mediated protein recycling > Retromer complex > component VPS26 (2)

Vesicle trafficking > retrograde trafficking > Retromer-mediated protein recycling > Retromer complex > component VPS35 (2):
- LOC100279276 (uncharacterized LOC100279276)
- LOC100285267 (vacuolar protein sorting 35)

Vesicle trafficking > retrograde trafficking > Retromer-mediated protein recycling > Retromer complex > component VPS29 (2):
- LOC100192764 (uncharacterized LOC100192764)
- LOC100281359 (vacuolar protein sorting 29)

Vesicle trafficking > retrograde trafficking > Retromer-mediated protein recycling > Retromer complex > component VPS26 (2):
LOC100193449 LOC100282332
